A KEGG organism pathway
Organism: Mammaliicoccus stepanovicii (Prokaryotes > Bacteria > Bacilli > Mammaliicoccus)
Derived from the reference map by orthology, which does not show that the pathway is active here.

## Reactions
  Succinate + Quinone => Fumarate + Hydroquinone. Quinone + Succinate <=> Hydroquinone + Fumarate (R02164, EC 1.3.5.1). Catalysed by succinate dehydrogenase flavoprotein subunit: sdhA_2 (SAMEA4384403_1675); succinate dehydrogenase iron-sulfur subunit: sdhB_2 (SAMEA4384403_1674); succinate dehydrogenase cytochrome b subunit: sdhC (SAMEA4384403_1676).

## Other genes on the map
  SAMEA4384403_1920: NADH dehydrogenase [K03885; EC 1.6.5.9]
  ndh (SAMEA4384403_1923): pyridine nucleotide-disulfide oxidoreductase family protein [K03885; EC 1.6.5.9]
  petC (SAMEA4384403_1315): Cytochrome b6-f complex iron-sulfur subunit [K03886; EC 7.1.1.8]
  qcrB (SAMEA4384403_1316): Menaquinol-cytochrome c reductase cytochrome b subunit [K03887; EC 7.1.1.8]
  cccA_2 (SAMEA4384403_1317): Cytochrome c551 [K03888; EC 7.1.1.8]
  ctaB (SAMEA4384403_1708): protoheme IX farnesyltransferase [K02257; EC 2.5.1.141]
  caaD (SAMEA4384403_1704): Cytochrome c oxidase subunit 4B [K02277; EC 7.1.1.9]
  qoxC_1 (SAMEA4384403_1705): quinol oxidase subunit III [K02276; EC 7.1.1.9]
  qoxB_1 (SAMEA4384403_1337): quinol oxidase polypeptide I QoxB [K02274; EC 7.1.1.9]
  qoxB_2 (SAMEA4384403_1706): quinol oxidase polypeptide I QoxB [K02274; EC 7.1.1.9]
  cbaB (SAMEA4384403_1338): Cytochrome c oxidase subunit 2 [K02275; EC 7.1.1.9]
  ctaC (SAMEA4384403_1707): quinol oxidase polypeptide II [K02275; EC 7.1.1.9]
  ctaA (SAMEA4384403_1709): cytochrome caa3 oxidase ctaA [K02259; EC 1.17.99.9]
  qoxD (SAMEA4384403_1782): putative quinol oxidase polypeptide IV [K02829; EC 7.1.1.5]
  qoxC_2 (SAMEA4384403_1781): quinol oxidase subunit III [K02828; EC 7.1.1.5]
  qoxB_3 (SAMEA4384403_1780): quinol oxidase polypeptide I QoxB [K02827; EC 7.1.1.5]
  qoxA (SAMEA4384403_1779): quinol oxidase polypeptide II [K02826; EC 7.1.1.5]
  cydA (SAMEA4384403_1740): cytochrome d ubiquinol oxidase, subunit I [K00425; EC 7.1.1.7]
  cydB (SAMEA4384403_1739): cytochrome d ubiquinol oxidase, subunit II [K00426; EC 7.1.1.7]
  atpA (SAMEA4384403_0650): ATP synthase F1 subunit alpha [K02111; EC 7.1.2.2, 7.2.2.1]
  atpD (SAMEA4384403_0652): ATP synthase beta chain [K02112; EC 7.1.2.2, 7.2.2.1]
  atpG (SAMEA4384403_0651): F0F1 ATP synthase subunit gamma [K02115]
  atpH (SAMEA4384403_0649): F0F1 ATP synthase subunit delta [K02113]
  atpC (SAMEA4384403_0653): ATP synthase epsilon chain [K02114]
  atpB (SAMEA4384403_0646): ATP synthase F0 subunit A [K02108]
  atpF (SAMEA4384403_0648): ATP synthase B chain [K02109]
  atpE (SAMEA4384403_0647): ATP synthase C chain [K02110]
  ppaC (SAMEA4384403_0764): manganese-dependent inorganic pyrophosphatase [K15986; EC 3.6.1.1]
  ppk (SAMEA4384403_0892): polyphosphate kinase [K00937; EC 2.7.4.1]

Name of this pathway: Oxidative phosphorylation - Mammaliicoccus stepanovicii
KEGG pathway sste00190
Class: Metabolism > Energy metabolism

## Modules complete in this genome
  Cytochrome bc1 complex respiratory unit (M00151)
  Cytochrome c oxidase, prokaryotes (M00155)
  Cytochrome aa3-600 menaquinol oxidase (M00416)
  F-type ATPase, prokaryotes and chloroplasts (M00157)
